Selenocompound metabolism - Aeromicrobium wangtongii
KEGG pathway awn00450
Organism: Aeromicrobium wangtongii (Prokaryotes > Bacteria > Actinomycetota > Aeromicrobium)
Genes are placed on KEGG's reference pathway by orthology. The organism may not use every step.
Class: Metabolism > Metabolism of other amino acids

## Reactions
L-Selenocysteine => L-Alanine + Hydrogen selenide. L-Selenocysteine + Reduced acceptor <=> Hydrogen selenide + L-Alanine + Acceptor (R03599, EC 4.4.1.16). Catalysed by cysteine desulfurase / selenocysteine lyase: NQV15_08575.
Selenate => Adenylyl selenate. ATP + Selenate <=> Diphosphate + Adenylyl selenate (R04929, EC 2.7.7.4). Catalysed by sulfate adenylyltransferase subunit 1: NQV15_09690; sulfate adenylyltransferase subunit 2: cysD (NQV15_09685).
L-Selenocysteine => L-Selenocystathionine. O-Phosphorylhomoserine + L-Selenocysteine <=> L-Selenocystathionine + Orthophosphate (R04944, EC 2.5.1.48). Catalysed by cystathionine gamma-synthase: NQV15_06020, NQV15_10555.
L-Selenocystathionine => Selenohomocysteine. L-Selenocystathionine + H2O <=> Selenohomocysteine + Ammonia + Pyruvate (R04941, EC 4.4.1.13). Catalysed by cysteine-S-conjugate beta-lyase: NQV15_00985.
Selenohomocysteine => L-Selenomethionine. Selenohomocysteine + 5-Methyltetrahydropteroyltri-L-glutamate <=> L-Selenomethionine + Tetrahydropteroyltri-L-glutamate (R09365, EC 2.1.1.13). Catalysed by 5-methyltetrahydrofolate--homocysteine methyltransferase: metH (NQV15_09415).
L-Selenomethionine => Selenomethionyl-tRNA(Met). ATP + L-Selenomethionine + tRNA(Met) <=> AMP + Diphosphate + Selenomethionyl-tRNA(Met) (R04773, EC 6.1.1.10). Catalysed by methionyl-tRNA synthetase: metG (NQV15_03205).
L-Selenocysteine => L-Selenocystathionine. O-Succinyl-L-homoserine + L-Selenocysteine <=> L-Selenocystathionine + Succinate (R04946, EC 2.5.1.48). Catalysed by cystathionine gamma-synthase: NQV15_06020, NQV15_10555.
Selenite => Hydrogen selenide. Hydrogen selenide + 3 NADP+ + 3 H2O <=> Selenite + 3 NADPH + 5 H+ (R03596, EC 1.8.1.9). Catalysed by thioredoxin reductase (NADPH): NQV15_12085, trxB (NQV15_18045).
Methylselenic acid => Methaneselenol. 2 NADPH + 2 H+ + Methylselenic acid <=> 2 NADP+ + 2 H2O + Methaneselenol (R09372, EC 1.8.1.9). Catalysed by thioredoxin reductase (NADPH): NQV15_12085, trxB.
